EMBL GEMs Desulfovibrio fructosivorans JJ: genome-scale metabolic model of Desulfovibrio fructosivorans JJ
Built automatically with CarveMe from the RefSeq genome (Machado et al. 2018, PMID 30192979).

The model has 1400 reactions, 1027 metabolites and 756 genes. Metabolites by compartment: cytosol 731, periplasm 162, extracellular space 134.
The model file names no subsystems; reactions are grouped by the subsystem or pathway that their identifiers have in BiGG, VMH, KEGG or MetaCyc, so a group may be only a fragment of its pathway.

Subsystems (reactions, genes):
- Exchange and demand reactions: 139, 0
- Cofactor and Prosthetic Group Biosynthesis: 116, 96
- Cell Envelope Biosynthesis: 114, 41
- Glycerophospholipid metabolism: 113, 15
- Nucleotide Salvage Pathway: 88, 56
- Transport, Inner Membrane: 85, 49
- Transport, Outer Membrane Porin: 62, 3
- Alternate Carbon Metabolism: 60, 62
- Transport: 57, 64
- Membrane Lipid Metabolism: 36, 8
- Transport, extracellular: 30, 18
- Inorganic Ion Transport and Metabolism: 29, 25
- Arginine and proline metabolism: 26, 28
- Murein Recycling: 25, 22
- Purine and Pyrimidine Biosynthesis: 24, 27
- Tyrosine, Tryptophan, and Phenylalanine Metabolism: 22, 30
- Reactions with no subsystem: 21, 20
- Methionine Metabolism: 18, 9
- Glycolysis / Gluconeogenesis: 18, 31
- Valine, leucine, and isoleucine metabolism: 15, 12
- Murein Biosynthesis: 12, 7
- Amino acids and related molecules: 12, 10
- Oxidative Phosphorylation: 12, 31
- Vitamins and Cofactor Biosynthesis: 11, 9
- Pentose phosphate pathway: 11, 11
- Transport, Outer Membrane: 10, 10
- Amino Acid Metabolism: 10, 8
- Cysteine Metabolism: 10, 15
- Folate Metabolism: 10, 6
- Threonine and Lysine Metabolism: 10, 10
- Histidine metabolism: 10, 13
- Citric Acid Cycle: 9, 9
- Energy Metabolism: 8, 13
- Glycine and Serine Metabolism: 8, 7
- Pyruvate metabolism: 7, 10
- PHAs Metabolism: 6, 1
- Alanine and Aspartate Metabolism: 6, 17
- Lysine metabolism: 6, 4
- 4 hydroxyphenylacetate catabolism: 5, 3
- Nucleotides and nucleic acids: 5, 1
- Aromatic Compounds Degradation, B Ketoadipate pathway: 5, 2
- Nucleotide Metabolism: 5, 5
- Fatty Acid Metabolism: 5, 0
- Anaplerotic Reactions: 5, 6
- NAD Metabolism: 5, 2
- Nucleotides: 4, 3
- Nitrogen metabolism: 4, 3
- TCA cycle: 4, 6
- Central Metabolism: 4, 9
- Lipopolysaccharide Biosynthesis / Recycling: 4, 0
- Tyrosine metabolism: 3, 2
- Pentose and glucuronate interconversions: 3, 2
- Sulfur metabolism: 3, 1
- Pyrimidine metabolism: 3, 3
- Fatty acid activation: 3, 2
- Glutamate metabolism: 3, 6
- Lipids: 2, 0
- Purine synthesis: 2, 1
- Thiamine metabolism: 2, 1
- Tryptophan metabolism: 2, 3
- Folate biosynthesis: 2, 1
- Fructose and mannose metabolism: 2, 4
- Galactose metabolism: 2, 0
- Glyoxylate Metabolism: 2, 2
- Methylglyoxal Metabolism: 2, 2
- Glycine, serine, alanine, and threonine metabolism: 2, 2
- Biomass and maintenance functions: 2, 2
- Glycogen and sucrose metabolism: 2, 2
- Aminosugars metabolism: 1, 0
- Carbohydrate Metabolism: 1, 1
- Riboflavin metabolism: 1, 1
- Propanoate metabolism: 1, 2
- IMP Biosynthesis: 1, 1
- Glycerolipid metabolism: 1, 1
- Ubiquinone Biosynthesis: 1, 1
- Alanine, aspartate and glutamate metabolism: 1, 1
- Glycine, serine and threonine metabolism: 1, 1
- Alternate Carbon and Nitrogen source, Amines and Polyamines Metabolism: 1, 1
- Cellulose Metabolism: 1, 1
- Other Amino Acid Metabolism: 1, 2
- Other function: 1, 1
- UTP/CTP de novo Synthesis: 1, 0
- Fatty Acid Degradation: 1, 2
- Wood Ljungadhl Pathway: 1, 2
- Iron uptake and metabolism: 1, 0
- Putative Transporters: 1, 1
- Glyoxylate and dicarboxylate metabolism: 1, 1
- Calvin cycle/Pentose phosphate pathway: 1, 0
- Butanoate metabolism: 1, 1
- Channel-type facilitator: 1, 1
- Starch and sucrose metabolism: 1, 1
- Carbohydrates and related molecules: 1, 0
- Nicotinate and nicotinamide metabolism: 1, 1
- Other: 1, 0
- Nitrite metabolism: 1, 1
- Aromatic Acid Breakdown: 1, 1
- CoA Biosynthesis: 1, 1
- Oxidoreduction of electron transfer metabolites: 1, 1
- Photosynthesis: 1, 0
- Lipopolysaccharide biosynthesis: 1, 1
- Cofactor and Prosthetic Group Metabolism: 1, 3
- ATP-driven transport: 1, 10
- Aminosugar metabolism: 1, 2
- UREA CYCLE: 1, 7
- Transport, ABC system: 1, 5

Biomass reaction Biomass reaction: 0.000215957 10-Formyltetrahydrofolate + 0.497466 L-Alanine + 0.000215957 S-Adenosyl-L-methionine + 0.286451 L-Arginine + 0.233442 L-Asparagine + 0.233442 L-Aspartate + 52.4155 ATP + 0.00504062 Calcium + 0.00504062 Chloride + 0.000557809 Coenzyme A + 9.68419e-05 Co2+ + 0.129292 CTP + 0.000686609 Cu2+ + 0.0886878 L-Cysteine + 0.0253397 DATP + 0.0261638 DCTP + 0.0261638 DGTP + 0.0253397 DTTP + 0.000215957 Flavin adenine dinucleotide oxidized + 0.00650293 Fe2+ + 0.00756142 Fe3+ + 0.254849 L-Glutamine + 0.254849 L-Glutamate + 0.59329 Glycine + 0.208303 GTP + 47.0666 H2O + 0.0917461 L-Histidine + 0.281354 L-Isoleucine + 0.189029 Potassium + 0.436303 L-Leucine + 0.332324 L-Lysine + 0.148832 L-Methionine + 0.00840103 Magnesium + 0.000215957 5,10-Methylenetetrahydrofolate + 0.000669178 Mn2+ + 9.68419e-05 Menaquinol 8 + 0.00177318 Nicotinamide adenine dinucleotide + 0.000432883 Nicotinamide adenine dinucleotide phosphate + 0.179414 L-Phenylalanine + 0.214074 L-Proline + 0.000215957 Pyridoxal 5'-phosphate + 0.000215957 Riboflavin + 0.208977 L-Serine + 0.004201 Sulfate + 0.000215957 5,6,7,8-Tetrahydrofolate + 0.000215957 Thiamine diphosphate + 0.245675 L-Threonine + 0.0550478 L-Tryptophan + 0.133541 L-Tyrosine + 0.0968419 Undecaprenyl-diphospho-N-acetylmuramoyl-(N-acetylglucosamine)-L-ala-D-glu-meso-2,6-diaminopimeloyl-D-ala-D-ala + 0.139553 UTP + 0.409798 L-Valine + 0.000330231 Zinc => 52.2462 ADP + 52.2462 H+ + 52.242 Phosphate + 0.749462 Diphosphate